Drug metabolism - other enzymes - Corvus brachyrhynchos (American crow)
KEGG pathway cbrc00983
Organism: Corvus brachyrhynchos (American crow) (Eukaryotes > Animals > Birds > Passeriformes)
Derived from the reference map by orthology, which does not show that the pathway is active here.
Class: Metabolism > Xenobiotics biodegradation and metabolism

[Reactions]
Capecitabine (JAN/USP/INN) => 5'-Deoxy-5-fluorocytidine. Capecitabine + H2O <=> 5'-Deoxy-5-fluorocytidine + 1-Pentanol + CO2 (R08220, EC 3.1.1.1). Catalysed by carboxylesterase 1: 103617224; carboxylesterase 2: 103617223.
5'-Deoxy-5-fluorocytidine => Doxifluridine (JP19/INN). 5'-Deoxy-5-fluorocytidine + H2O <=> 5'-Deoxy-5-fluorouridine + Ammonia (R08221, EC 3.5.4.5). Catalysed by cytidine deaminase: CDA (103616179).
Fluorouracil (JP19/USP/INN) => 5,6-Dihydro-5-fluorouracil. 5-FU + NADPH + H+ <=> 5,6-Dihydro-5-fluorouracil + NADP+ (R08226, EC 1.3.1.2). Catalysed by dihydropyrimidine dehydrogenase (NADP+): DPYD (103612770).
5,6-Dihydro-5-fluorouracil => alpha-Fluoro-beta-ureidopropionic acid. 5,6-Dihydro-5-fluorouracil + H2O <=> alpha-Fluoro-beta-ureidopropionic acid (R08227, EC 3.5.2.2). Catalysed by dihydropyrimidinase: DPYS (103612990).
alpha-Fluoro-beta-ureidopropionic acid => alpha-Fluoro-beta-alanine. alpha-Fluoro-beta-ureidopropionic acid + H2O <=> alpha-Fluoro-beta-alanine + CO2 + Ammonia (R08228, EC 3.5.1.6). Catalysed by beta-ureidopropionase: UPB1 (103614197).
Fluorouracil (JP19/USP/INN) <=> 5-Fluorouridine. 5-FU + alpha-D-Ribose 1-phosphate <=> 5-Fluorouridine + Orthophosphate (R08229, EC 2.4.2.3). Catalysed by uridine phosphorylase: UPP2 (103616775), UPP1 (103618770).
5-Fluorouridine => 5-Fluorouridine monophosphate. 5-Fluorouridine + ATP <=> 5-Fluorouridine monophosphate + ADP (R08232, EC 2.7.1.48). Catalysed by uridine kinase: UCK2 (103612702), 103615213, UCKL1 (103616297), UCK1 (103623262).
5-Fluorouridine monophosphate => 5-Fluorouridine diphosphate. ATP + 5-Fluorouridine monophosphate <=> ADP + 5-Fluorouridine diphosphate (R11891, EC 2.7.4.14). Catalysed by UMP-CMP kinase: CMPK1 (103621964).
5-Fluorouridine diphosphate => 5-Fluorodeoxyuridine diphosphate. 5-Fluorodeoxyuridine diphosphate + Thioredoxin disulfide + H2O <=> 5-Fluorouridine diphosphate + Thioredoxin (R11893, EC 1.17.4.1). Catalysed by ribonucleoside-diphosphate reductase subunit M1: RRM1 (103621838); ribonucleoside-diphosphate reductase subunit M2: RRM2B (103612953), RRM2 (103622774).
5-Fluorodeoxyuridine diphosphate => 5-Fluorodeoxyuridine triphosphate. ATP + 5-Fluorodeoxyuridine diphosphate <=> ADP + 5-Fluorodeoxyuridine triphosphate (R11895, EC 2.7.4.6). Catalysed by nucleoside-diphosphate kinase: NME7 (103614036), NME6 (103617101), NME3 (103620467), 103625043.
5-Fluorodeoxyuridine triphosphate => 5-Fluorodeoxyuridine monophosphate. 5-Fluorodeoxyuridine triphosphate + H2O <=> 5-Fluorodeoxyuridine monophosphate + Diphosphate (R11896, EC 3.6.1.23). Catalysed by dUTP diphosphatase: DUT (103621257).
5-Fluorodeoxyuridine monophosphate => 5-Fluorodeoxyuridine diphosphate. ATP + 5-Fluorodeoxyuridine monophosphate <=> ADP + 5-Fluorodeoxyuridine diphosphate (R11892, EC 2.7.4.14). Catalysed by UMP-CMP kinase: CMPK1.
5-Fluorouridine diphosphate => 5-Fluorouridine triphosphate. ATP + 5-Fluorouridine diphosphate <=> ADP + 5-Fluorouridine triphosphate (R11894, EC 2.7.4.6). Catalysed by nucleoside-diphosphate kinase: NME7, NME6, NME3, 103625043.
Floxuridine (USP/INN) => 5-Fluorodeoxyuridine monophosphate. 5-Fluorodeoxyuridine + ATP <=> 5-Fluorodeoxyuridine monophosphate + ADP (R08233, EC 2.7.1.21). Catalysed by thymidine kinase: TK1 (103613545), TK2 (103617219).
Fluorouracil (JP19/USP/INN) => 5-Fluorouridine monophosphate. 5-FU + 5-Phospho-alpha-D-ribose 1-diphosphate <=> 5-Fluorouridine monophosphate + Diphosphate (R08231, EC 2.4.2.10). Catalysed by uridine monophosphate synthetase: UMPS (103619728).
Mercaptopurine (INN) => 6-Thiourate. 6-Mercaptopurine + 2 H2O + 2 Oxygen <=> 6-Thiourate + 2 Hydrogen peroxide (R08235, EC 1.17.3.2). Catalysed by xanthine dehydrogenase/oxidase: XDH (103612682).
Mercaptopurine (INN) => 6-Methylmercaptopurine. 6-Mercaptopurine + S-Adenosyl-L-methionine <=> 6-Methylmercaptopurine + S-Adenosyl-L-homocysteine (R08236, EC 2.1.1.67). Catalysed by thiopurine S-methyltransferase: TPMT (103613159).
6-Methylmercaptopurine => 6-Methylthiopurine 5'-monophosphate ribonucleotide. 6-Methylmercaptopurine + 5-Phospho-alpha-D-ribose 1-diphosphate <=> 6-Methylthiopurine 5'-monophosphate ribonucleotide + Diphosphate (R08238, EC 2.4.2.8). Catalysed by hypoxanthine phosphoribosyltransferase: 103617089, 103617248, HPRT1 (103623462).
Mercaptopurine (INN) => 6-Thioinosine-5'-monophosphate. 6-Mercaptopurine + 5-Phospho-alpha-D-ribose 1-diphosphate <=> 6-Thioinosine-5'-monophosphate + Diphosphate (R08237, EC 2.4.2.8). Catalysed by hypoxanthine phosphoribosyltransferase: 103617089, 103617248, HPRT1.
6-Thioinosine-5'-monophosphate => 6-Methylthiopurine 5'-monophosphate ribonucleotide. 6-Thioinosine-5'-monophosphate + S-Adenosyl-L-methionine <=> 6-Methylthiopurine 5'-monophosphate ribonucleotide + S-Adenosyl-L-homocysteine (R08239, EC 2.1.1.67). Catalysed by thiopurine S-methyltransferase: TPMT.
6-Thioinosine-5'-monophosphate => 6-Thioxanthine 5'-monophosphate. 6-Thioinosine-5'-monophosphate + NAD+ + H2O <=> 6-Thioxanthine 5'-monophosphate + NADH + H+ (R08240, EC 1.1.1.205). Catalysed by IMP dehydrogenase: IMPDH2 (103614445).
6-Thioxanthine 5'-monophosphate => 6-Thioguanosine monophosphate. 6-Thioxanthine 5'-monophosphate + ATP + L-Glutamine + H2O <=> 6-Thioguanosine monophosphate + AMP + Diphosphate + L-Glutamate (R08244, EC 6.3.5.2). Catalysed by GMP synthase (glutamine-hydrolysing): GMPS (103615731).
6-Thioguanosine monophosphate => 6-Methylthioguanosine monophosphate. 6-Thioguanosine monophosphate + S-Adenosyl-L-methionine <=> 6-Methylthioguanosine monophosphate + S-Adenosyl-L-homocysteine (R08246, EC 2.1.1.67). Catalysed by thiopurine S-methyltransferase: TPMT.
6-Mercaptopurine ribonucleoside triphosphate => 6-Thioinosine-5'-monophosphate. 6-Mercaptopurine ribonucleoside triphosphate + H2O <=> 6-Thioinosine-5'-monophosphate + Diphosphate (R08243, EC 3.6.1.66). Catalysed by XTP/dITP diphosphohydrolase: ITPA (103612715).
Tioguanine (INN) => 6-Thioguanosine monophosphate. Thioguanine + 5-Phospho-alpha-D-ribose 1-diphosphate <=> 6-Thioguanosine monophosphate + Diphosphate (R08245, EC 2.4.2.8). Catalysed by hypoxanthine phosphoribosyltransferase: 103617089, 103617248, HPRT1.
Isoniazid (JP19/USP/INN) => N-Acetylisoniazid. Acetyl-CoA + Isoniazid <=> CoA + N-Acetylisoniazid (R08248, EC 2.3.1.5). Catalysed by arylamine N-acetyltransferase: NAT1 (103620104), 103620105, 103620106.
N-Acetylisoniazid => Isonicotinic acid + Acetylhydrazine. N-Acetylisoniazid + H2O <=> Acetylhydrazine + Isonicotinic acid (R08249, EC 3.1.1.1). Catalysed by carboxylesterase 1: 103617224.
Acetylhydrazine => N,N'-Diacetylhydrazine. Acetyl-CoA + Acetylhydrazine <=> CoA + N,N'-Diacetylhydrazine (R08250, EC 2.3.1.5). Catalysed by arylamine N-acetyltransferase: NAT1, 103620105, 103620106.
Hydrazine => Acetylhydrazine. Acetyl-CoA + Hydrazine <=> CoA + Acetylhydrazine (R11902, EC 2.3.1.5). Catalysed by arylamine N-acetyltransferase: NAT1, 103620105, 103620106.
Hepatotoxins => R-S-Glutathione. Hepatotoxins + Glutathione <=> R-S-Glutathione (R11905, EC 2.5.1.18). Catalysed by glutathione S-transferase: MGST3 (103612515), GSTT2B (103614207), 103614230, 103619154, 103619155, 103619156, 103619157, 103619489, GSTO1 (103624677), MGST1 (103624713).
Isoniazid (JP19/USP/INN) => Hydrazine + Isonicotinic acid. Isoniazid + H2O <=> Isonicotinic acid + Hydrazine (R08251, EC 3.1.1.1). Catalysed by carboxylesterase 1: 103617224.
Irinotecan (INN) => SN-38. Irinotecan + H2O <=> SN-38 + 1,4'-Bipiperidine-1'-carboxylic acid (R08255, EC 3.1.1.1). Catalysed by carboxylesterase 1: 103617224; carboxylesterase 2: 103617223.
SN-38 => SN38 glucuronide. SN-38 + UDP-glucuronate <=> SN38 glucuronide + UDP (R08259, EC 2.4.1.17). Catalysed by glucuronosyltransferase: UGT2B17 (103617343), 103621848.
SN38 glucuronide => SN-38. SN38 glucuronide + H2O <=> SN-38 + D-Glucuronate (R08260, EC 3.2.1.31). Catalysed by beta-glucuronidase: GUSB (103621590).
NPC => SN-38. NPC + H2O <=> SN-38 + 4-Amino-1-piperidinecarboxylic acid (R08258, EC 3.1.1.1). Catalysed by carboxylesterase 1: 103617224; carboxylesterase 2: 103617223.
Isoniazid (JP19/USP/INN) => Isonicotinoyl radical. Isoniazid + Hydrogen peroxide <=> Isonicotinoyl radical + Diimine + 2 H2O (R11906, EC 1.11.2.2). Catalysed by myeloperoxidase: 103618347, 103618349.
